Rpl9
Organism: Mus musculus (translated from human by orthology)
Identifier: P51410
Protein name: Large ribosomal subunit protein uL6

Regulation collected from pathway and interaction resources:
- Map3k14 (Mitogen-activated protein kinase kinase kinase 14) acts on Rpl9 [PhosphoPoint, SPIKE; PMID 17145710]
- Foxp3 (Forkhead box protein P3) regulates transcription of Rpl9 [HTRIdb; PMID 20554955]
- Myc (Myc proto-oncogene protein) induces transcription of Rpl9 [ENCODE-proximal, RegNetwork, TFactS, TRED, DoRothEA confidence D; PMID 11085504]
- Binding partners, no direction known: A0A0R4J206 [HPRD, SPIKE; PMID 16169070]; Ccdc184 [HuRI, IntAct; PMID 25416956, 32296183]; Cep76 [HINT, HuRI, IntAct; PMID 33961781, 25416956, 32296183]; Hmbox1 [HuRI, IntAct; PMID 25416956, 32296183]; Pnma2 [HuRI, IntAct; PMID 25416956, 32296183]; Rps3 [HPRD, SPIKE; PMID 16169070]; Tifa [HuRI, IntAct; PMID 25416956, 32296183]; Ubald1 [HPRD, SPIKE; PMID 16169070, 17145710]; Vcp [HuRI, IntAct; PMID 25416956, 32296183]; Zbtb8a [HuRI, IntAct; PMID 25416956, 32296183]